MapMan bin: Coenzyme metabolism > iron-sulfur cluster assembly machinery > cytosolic CIA system > transfer phase > assembly factor (CIA1)
Species: Fragaria vesca
Database: MapMan bin assignment (PLAZA 5.0)
Identifier: 7.11.3.2.1
Parent bin: Coenzyme metabolism > iron-sulfur cluster assembly machinery > cytosolic CIA system > transfer phase

Genes assigned to this bin (1):
- FvH4_6g18650
